# Mitophagy - animal - Eucyclogobius newberryi (tidewater goby)
KEGG pathway eny04137
Organism: Eucyclogobius newberryi (tidewater goby) (Eukaryotes > Animals > Fishes > other Teleostei)
Projected from a reference pathway through KEGG orthologs, so not all of it need apply to this organism.
Class: Cellular Processes > Transport and catabolism

Interactions and regulation (reference wiring, genes placed by orthology):
  Key: -> activation, -| inhibition, => induced expression, =| repressed expression, --- binding, -+- dissociation, ..> indirect effect, -/- lost interaction, ... state change.
  140380811 [AMFR] -> the complex of rps27a + mfn1b group (mfn1b, mfn2, rhot1a, rhot1b, rhot2, fkbp16, fkbp8, tomm70) (ubiquitination)
  traf2a/traf2b/140367774 [TRAF2] -> the complex of rps27a + mfn1b group (ubiquitination)
  the complex of pink1 + tomm40l/tomm40/140360784 [TOM40] + tomm70 + tomm20a + tomm7 -> siah1; arih1; becn1
  arih1 -> the complex of rps27a + mfn1b group (ubiquitination)
  siah1 -> the complex of rps27a + mfn1b group (ubiquitination)
  pink1 -> 140366147 [BCL2L1]/140366148 [BCL2L1] (phosphorylation)
  140366147 [BCL2L1]/140366148 [BCL2L1] -| pgam5
  pgam5 -| fundc1 (dephosphorylation)
  fundc1 --- gabarapl2 group (gabarapl2, map1lc3cl, map1lc3b, map1lc3c, 140371945 [GABARAP], 140374351 [GABARAP], 140365566 [MAP1LC])
  huwe1 -> the complex of rps27a + mfn1b group (ubiquitination)
  mul3/mul1/140360407 [MUL1] -> the complex of rps27a + mfn1b group (ubiquitination)
  tbk1 -> sqstm1; calcoco2; optn (phosphorylation)
  calcoco2 --- gabarapl2 group
  sqstm1 --- gabarapl2 group
  optn --- gabarapl2 group
  140368127 [USP15] -| mfn1b group
  mfn1b group --- tax1bp1a/tax1bp1b; sqstm1; calcoco2; optn; nbr1b/nbr1a
  tax1bp1a/tax1bp1b --- gabarapl2 group
  nbr1b/nbr1a --- gabarapl2 group
  usp30 -| mfn1b group
  csnk2b/140374348 [CSNK2B] -| fundc1 (phosphorylation)
  src/140365390 [SRC] -| fundc1 (phosphorylation)
  ulk1a/ulk1b -> fundc1; bnip4/140367996 [BNIP3] (phosphorylation)
  bnip4/140367996 [BNIP3] --- gabarapl2 group
  eif2ak3 -> eif2s1b (phosphorylation)
  eif2s1b -> atf4b/atf4a
  kras group (kras, rras2, 140349218 [HRAS], 140357978 [KRAS], 140348337 [MRAS]) -> hif1aa/hif1al (indirect effect)
  hif1aa/hif1al => bnip4/140367996 [BNIP3]
  mapk8a group (mapk8a, mapk9, mapk10, mapk8b) -> jun/140356284 [JUN] (phosphorylation)
  e2f1 => bnip4/140367996 [BNIP3]
  rela =| bnip4/140367996 [BNIP3]
  fkbp16/fkbp8 --- gabarapl2 group
  mul3/mul1/140360407 [MUL1] --- gabarapl2 group
  140353801 [PHB2] --- gabarapl2 group
  nlrx1 --- gabarapl2 group
  mtx3/mtx2/140374138 [MTX] --- gabarapl2 group
  rabgef1l/140347072 [RABGEF1] -> rab5ab group (rab5ab, rab5b, rab5c, 140361692 [RAB5A], 140368973 [RAB5C])
  fis1 -> tbc1d15/tbc1d17/140373885 [TBC1D15]

Genes:
  140349218: GTPase HRas [K02833]
  rps27a (140351037): ubiquitin-small subunit ribosomal protein S27Ae [K02977]
  csnk2b (140362111): casein kinase II subunit beta [K03115]
  140374348: casein kinase II subunit beta [K03115]
  traf2a (140347353): TNF receptor-associated factor 2 [K03173; EC 2.3.2.27]
  traf2b (140366901): TNF receptor-associated factor 2 [K03173; EC 2.3.2.27]
  140367774: TNF receptor-associated factor 2 [K03173; EC 2.3.2.27]
  eif2s1b (140360685): translation initiation factor 2 subunit 1 [K03237]
  atf4b (140358744): cyclic AMP-dependent transcription factor ATF-4 [K04374]
  atf4a (140377920): cyclic AMP-dependent transcription factor ATF-4 [K04374]
  mapk8a (140351310): mitogen-activated protein kinase 8/9/10 (c-Jun N-terminal kinase) [K04440; EC 2.7.11.24]
  mapk9 (140354191): mitogen-activated protein kinase 8/9/10 (c-Jun N-terminal kinase) [K04440; EC 2.7.11.24]
  mapk10 (140367962): mitogen-activated protein kinase 8/9/10 (c-Jun N-terminal kinase) [K04440; EC 2.7.11.24]
  mapk8b (140368576): mitogen-activated protein kinase 8/9/10 (c-Jun N-terminal kinase) [K04440; EC 2.7.11.24]
  jun (140354303): transcription factor AP-1 [K04448]
  140356284: transcription factor AP-1 [K04448]
  tp53 (140371935): tumor protein p53 [K04451]
  siah1 (140348703): E3 ubiquitin-protein ligase SIAH1 [K04506; EC 2.3.2.27]
  140366147: bcl-2-like protein 1 [K04570]
  140366148: bcl-2-like protein 1 [K04570]
  sp1 (140365548): transcription factor Sp1 [K04684]
  rela (140371712): transcription factor p65 [K04735]
  tbk1 (140367468): TANK-binding kinase 1 [K05410; EC 2.7.11.10]
  pink1 (140362968): PTEN induced putative kinase 1 [K05688; EC 2.7.11.1]
  src (140362699): tyrosine-protein kinase Src [K05704; EC 2.7.10.2]
  140365390: tyrosine-protein kinase Src [K05704; EC 2.7.10.2]
  mfn2 (140362994): mitofusin 2 [K06030; EC 3.6.5.-]
  kras (140348648): GTPase KRas [K07827]
  140357978: GTPase KRas [K07827]
  rras2 (140381708): Ras-related protein R-Ras2 [K07830]
  140348337: Ras-related protein M-Ras [K07831]
  rhot1a (140358547): mitochondrial Rho GTPase 1 [K07870; EC 3.6.5.-]
  rhot1b (140377332): mitochondrial Rho GTPase 1 [K07870; EC 3.6.5.-]
  rhot2 (140368848): mitochondrial Rho GTPase 2 [K07871; EC 3.6.5.-]
  140361692: Ras-related protein Rab-5A [K07887]
  rab5ab (140373651): Ras-related protein Rab-5A [K07887]
  rab5b (140359775): Ras-related protein Rab-5B [K07888]
  rab5c (140358118): Ras-related protein Rab-5C [K07889]
  140368973: Ras-related protein Rab-5C [K07889]
  hif1aa (140371053): hypoxia-inducible factor 1 alpha [K08268]
  hif1al (140372975): hypoxia-inducible factor 1 alpha [K08268]
  becn1 (140369453): beclin [K08334]
  140371945: GABA(A) receptor-associated protein [K08341]
  140374351: GABA(A) receptor-associated protein [K08341]
  gabarapl2 (140381251): GABA(A) receptor-associated protein [K08341]
  eif2ak3 (140370397): eukaryotic translation initiation factor 2-alpha kinase 3 [K08860; EC 2.7.11.1]
  140363082: transcription factor E3 [K09105]
  tfe3b (140365484): transcription factor E3 [K09105]
  foxo3b (140358355): forkhead box protein O3 [K09408]
  foxo6b (140361626): forkhead box protein O3 [K09408]
  foxo3a (140370761): forkhead box protein O3 [K09408]
  140362861: microphthalmia-associated transcription factor [K09455]
  mitfa (140365463): microphthalmia-associated transcription factor [K09455]
  fkbp16 (140349446): FK506-binding protein 8 [K09574; EC 5.2.1.8]
  fkbp8 (140354202): FK506-binding protein 8 [K09574; EC 5.2.1.8]
  map1lc3cl (140347043): (RefSeq) microtubule-associated protein 1 light chain 3 gamma [K10435]
  map1lc3b (140348650): (RefSeq) microtubule-associated proteins 1A\/1B light chain 3B [K10435]
  140365566: microtubule-associated protein 1 light chain 3 alpha [K10435]
  map1lc3c (140377898): (RefSeq) microtubule-associated proteins 1A\/1B light chain 3C [K10435]
  huwe1 (140363434): E3 ubiquitin-protein ligase HUWE1 [K10592; EC 2.3.2.26]
  140380811: E3 ubiquitin-protein ligase AMFR [K10636; EC 2.3.2.36]
  140360784: mitochondrial import receptor subunit TOM40 [K11518]
  tomm40l (140362089): mitochondrial import receptor subunit TOM40 [K11518]
  tomm40 (140374089): mitochondrial import receptor subunit TOM40 [K11518]
  usp8 (140380816): ubiquitin carboxyl-terminal hydrolase 8 [K11839; EC 3.4.19.12]
  usp30 (140346559): ubiquitin carboxyl-terminal hydrolase 30 [K11851; EC 3.4.19.12]
  arih1 (140349458): ariadne-1 [K11968; EC 2.3.2.31]
  nlrx1 (140368356): NLR family member X1 [K12653]
  vcp (140346414): transitional endoplasmic reticulum ATPase [K13525]
  140377552: transitional endoplasmic reticulum ATPase [K13525]
  sqstm1 (140372498): sequestosome 1 [K14381]
  bnip4 (140351018): BCL2/adenovirus E1B 19 kDa protein-interacting protein 3 [K15464]
  140367996: BCL2/adenovirus E1B 19 kDa protein-interacting protein 3 [K15464]
  pgam5 (140347611): serine/threonine-protein phosphatase PGAM5 [K15637; EC 3.1.3.16]
  mul3 (140356216): E3 ubiquitin-protein ligase MUL1 [K15688; EC 2.3.2.27]
  140360407: E3 ubiquitin-protein ligase MUL1 [K15688; EC 2.3.2.27]
  mul1 (140362668): E3 ubiquitin-protein ligase MUL1 [K15688; EC 2.3.2.27]
  140353801: prohibitin 2 [K17081]
  e2f1 (140363174): transcription factor E2F1 [K17454]
  tomm70 (140353633): mitochondrial import receptor subunit TOM70 [K17768]
  tomm20a (140351405): mitochondrial import receptor subunit TOM20 [K17770]
  tomm7 (140361403): mitochondrial import receptor subunit TOM7 [K17771]
  mtx3 (140346670): metaxin [K17776]
  mtx2 (140351198): metaxin [K17776]
  140374138: metaxin [K17776]
  atg9b (140356603): autophagy-related protein 9 [K17907]
  atg9a (140370315): autophagy-related protein 9 [K17907]
  fis1 (140371818): mitochondrial fission 1 protein [K17969]
  fundc1 (140363184): FUN14 domain-containing protein 1 [K17986]
  nbr1b (140357825): next to BRCA1 gene 1 protein [K17987]
  nbr1a (140369562): next to BRCA1 gene 1 protein [K17987]
  tbc1d17 (140358075): TBC1 domain family member 17 [K19945]
  optn (140368095): optineurin [K19946]
  140347072: Rab5 GDP/GTP exchange factor [K20131]
  rabgef1l (140378424): Rab5 GDP/GTP exchange factor [K20131]
  tbc1d15 (140349067): TBC1 domain family member 15 [K20168]
  140373885: TBC1 domain family member 15 [K20168]
  mon1a (140365478): vacuolar fusion protein MON1 [K20195]
  mon1bb (140365903): vacuolar fusion protein MON1 [K20195]
  140368127: ubiquitin carboxyl-terminal hydrolase 15 [K21343; EC 3.4.19.12]
  tax1bp1a (140361897): Tax1-binding protein 1 [K21347]
  tax1bp1b (140374277): Tax1-binding protein 1 [K21347]
  calcoco2 (140368882): calcium-binding and coiled-coil domain-containing protein 2 [K21348]
  mfn1b (140353369): mitofusin 1 [K21356; EC 3.6.5.-]
  ulk1a (140346633): serine/threonine-protein kinase ULK1 [K21357; EC 2.7.11.1]
  ulk1b (140368286): serine/threonine-protein kinase ULK1 [K21357; EC 2.7.11.1]
  ccz1 (140369098): vacuolar fusion protein CCZ1, animal type [K27045]
